Fatty acid beta-oxidation in Psychromicrobium silvestre

Class: Lipid metabolism. Proteins placed by automatic annotation (unreviewed entries).

Member: 3-hydroxyacyl-CoA dehydrogenase (EC 1.1.1.35). Genes: FHU41_000910 (A0A7Y9LSB1), FHU41_000290 (A0A7Y9S3V5)
  a (3S)-3-hydroxyacyl-CoA + NAD(+) = a 3-oxoacyl-CoA + NADH + H(+) [RHEA:22432]
